Isopentenyl diphosphate biosynthesis via DXP pathway in Spiroplasma cantharicola

Class: Isoprenoid biosynthesis. Proteins placed by automatic annotation (unreviewed entries).

Sub-pathway: isopentenyl diphosphate from 1-deoxy-D-xylulose 5-phosphate
Step 1 of 6: 1-deoxy-D-xylulose-5-phosphate reductoisomerase (EC 1.1.1.267). Genes: dxr (SCANT_v1c07400, A0A0M4JT31)
  2-C-methyl-D-erythritol 4-phosphate + NADP(+) = 1-deoxy-D-xylulose 5-phosphate + NADPH + H(+) [RHEA:13717]
Step 5 of 6: (E)-4-hydroxy-3-methylbut-2-enyl-diphosphate synthase (flavodoxin) (EC 1.17.7.3). Genes: ispG (SCANT_v1c02460, A0A0M5KCG7)
  (2E)-4-hydroxy-3-methylbut-2-enyl diphosphate + oxidized [flavodoxin] + H2O + 2 H(+) = 2-C-methyl-D-erythritol 2,4-cyclic diphosphate + reduced [flavodoxin] [RHEA:43604]
Step 6 of 6: 4-hydroxy-3-methylbut-2-enyl diphosphate reductase (EC 1.17.7.4). Genes: ispH (SCANT_v1c07180, A0A0M3SJF1)
  dimethylallyl diphosphate + 2 oxidized [2Fe-2S]-[ferredoxin] + H2O = (2E)-4-hydroxy-3-methylbut-2-enyl diphosphate + 2 reduced [2Fe-2S]-[ferredoxin] + 2 H(+) [RHEA:24825]
  isopentenyl diphosphate + 2 oxidized [2Fe-2S]-[ferredoxin] + H2O = (2E)-4-hydroxy-3-methylbut-2-enyl diphosphate + 2 reduced [2Fe-2S]-[ferredoxin] + 2 H(+) [RHEA:24488]
